AGORA2 Mobiluncus holmesii ATCC 35242: genome-scale metabolic model of Mobiluncus holmesii ATCC 35242 (version 2.01)
AGORA2 reconstructs the metabolism of human-associated microbes: drafts from KBase/ModelSEED refined with the DEMETER pipeline (Heinken et al. 2023, PMID 36658342).

The model has 1014 reactions, 966 metabolites and 415 genes. Metabolites by compartment: cytoplasm 770, extracellular 98, periplasm 98.
Reactions are grouped by the subsystem they have in other AGORA2 strains.

Subsystems (reactions, genes):
- Transport, periplasmatic: 202, 0
- Glycerophospholipid metabolism: 122, 13
- Exchange/demand reaction: 106, 97
- Fatty acid synthesis: 62, 3
- Nucleotide interconversion: 46, 21
- Cell wall biosynthesis: 39, 21
- Lipopolysaccharide biosynthesis: 29, 1
- Glycolysis/gluconeogenesis: 22, 15
- Valine, leucine, and isoleucine metabolism: 21, 10
- Peptide metabolism: 18, 5
- Respiration: 18, 7
- Folate metabolism: 18, 10
- Citric acid cycle: 17, 9
- Pentose phosphate pathway: 17, 15
- Ubiquinone and other terpenoid-quinone biosynthesis: 17, 6
- Methionine and cysteine metabolism: 16, 14
- Terpenoid backbone biosynthesis: 16, 10
- NAD metabolism: 15, 14
- Arginine and proline metabolism: 13, 10
- Purine synthesis: 12, 13
- Aminosugar metabolism: 11, 14
- Starch and sucrose metabolism: 11, 3
- Histidine metabolism: 11, 11
- CoA synthesis: 10, 9
- Glycine, serine, alanine, and threonine metabolism: 10, 11
- Pyruvate metabolism: 9, 13
- Phenylalanine metabolism: 9, 8
- Pyrimidine synthesis: 8, 9
- Heme synthesis: 8, 10
- Glutamate metabolism: 7, 7
- Vitamin B12 metabolism: 6, 0
- Galactose metabolism: 6, 7
- Alanine and aspartate metabolism: 5, 5
- Fructose and mannose metabolism: 5, 5
- Pyrimidine catabolism: 5, 1
- Vitamin B6 metabolism: 4, 5
- Purine catabolism: 4, 5
- Propanoate metabolism: 4, 7
- Urea cycle: 4, 3
- Nucleotide salvage pathway: 4, 4
- Beta-alanine metabolism: 3, 1
- Cholesterol metabolism: 3, 1
- Vitamin B2 metabolism: 3, 2
- Plant polysaccharide degradation: 3, 1
- tRNA Charging: 3, 4
- Tyrosine metabolism: 3, 3
- Unassigned: 3, 2
- Fatty acid oxidation: 2, 0
- Glutathione metabolism: 2, 5
- Others: 2, 2
- Nucleotide sugar metabolism: 2, 2
- Glyoxylate and dicarboxylate metabolism: 2, 2
- Lysine metabolism: 2, 1
- ROS detoxification: 2, 2
- Sulfur metabolism: 2, 3
- Thiamine metabolism: 2, 2
- Pentose and glucuronate interconversions: 1, 1
- Tetrahydrobiopterin metabolism: 1, 1
- Miscellaneous: 1, 1
- Tryptophan metabolism: 1, 1
- Oxidative phosphorylation: 1, 1
- Selenoamino acid metabolism: 1, 2
- Drug metabolism: 1, 0
- Reactions with no subsystem: 1, 0